Thymidylate biosynthesis in Caminibacter mediatlanticus TB-2

Genome GCF_005843985.1 (Campylobacterota); 5 of 7 orthologous groups present.

- NrdD, Anaerobic ribonucleoside-triphosphate reductase (COG1328; EC 1.1.98.6): FE773_RS01270 (WP_138322834.1, 698 aa)
- Dcd, dCTP deaminase (COG0717; EC 3.5.4.13): FE773_RS01000 (WP_138322792.1, 186 aa)
- Dut, dUTP pyrophosphatase (dUTPase) (COG0756; EC 3.6.1.23): FE773_RS04415 (WP_138323232.1, 142 aa)
- ThyX, Thymidylate synthase, FAD-dependent (COG1351; EC 2.1.1.148): FE773_RS01120 (WP_138322810.1, 449 aa)
- Tmk, Thymidylate kinase (COG0125; EC 2.7.4.9): FE773_RS06790 (WP_138323582.1, 193 aa)
Not found in this genome: Dut2 (COG4508), ThyA (COG0207)
